Peptidoglycan biosynthesis in Atlantibacter hermannii NBRC 105704

Class: Cell wall biogenesis. Proteins placed by automatic annotation (unreviewed entries).

Member: D-alanine--D-alanine ligase (EC 6.3.2.4). Genes: ddl (EH105704_02_03430, H5V006), ddl (EH105704_10_00480, H5V4N3)
  2 D-alanine + ATP = D-alanyl-D-alanine + ADP + phosphate + H(+) [RHEA:11224]
Member: UDP-N-acetylmuramate dehydrogenase (EC 1.3.1.98). Genes: murB (EH105704_34_00050, H5V837)
  UDP-N-acetyl-alpha-D-muramate + NADP(+) = UDP-N-acetyl-3-O-(1-carboxyvinyl)-alpha-D-glucosamine + NADPH + H(+) [RHEA:12248]
Member: glutamate racemase (EC 5.1.1.3). Genes: murI (EH105704_08_01530, H5V467)
  L-glutamate = D-glutamate [RHEA:12813]
Member: UDP-N-acetylmuramoyl-L-alanine--D-glutamate ligase (EC 6.3.2.9). Genes: murD (EH105704_02_03390, H5V002)
  UDP-N-acetyl-alpha-D-muramoyl-L-alanine + D-glutamate + ATP = UDP-N-acetyl-alpha-D-muramoyl-L-alanyl-D-glutamate + ADP + phosphate + H(+) [RHEA:16429]
Member: UDP-N-acetylglucosamine 1-carboxyvinyltransferase (EC 2.5.1.7). Genes: murA (EH105704_02_01810, H5UZJ4)
  phosphoenolpyruvate + UDP-N-acetyl-alpha-D-glucosamine = UDP-N-acetyl-3-O-(1-carboxyvinyl)-alpha-D-glucosamine + phosphate [RHEA:18681]
Member: UDP-N-acetylmuramate--L-alanine ligase (EC 6.3.2.8). Genes: murC (EH105704_02_03420, H5V005)
  UDP-N-acetyl-alpha-D-muramate + L-alanine + ATP = UDP-N-acetyl-alpha-D-muramoyl-L-alanine + ADP + phosphate + H(+) [RHEA:23372]
Member: UDP-N-acetylmuramoyl-L-alanyl-D-glutamate--2,6-diaminopimelate ligase (EC 6.3.2.13). Genes: murE (EH105704_02_03360, H5UZZ9)
  UDP-N-acetyl-alpha-D-muramoyl-L-alanyl-D-glutamate + meso-2,6-diaminopimelate + ATP = UDP-N-acetyl-alpha-D-muramoyl-L-alanyl-gamma-D-glutamyl-meso-2,6-diaminopimelate + ADP + phosphate + H(+) [RHEA:23676]
Member: peptidoglycan glycosyltransferase (EC 2.4.99.28). Genes: pbpC (EH105704_01_09070, H5UYB4), mtgA (EH105704_02_01630, H5UZH6), ftsW (EH105704_02_03400, H5V003), mrdB (EH105704_06_00740, H5V371), mrcA (EH105704_07_00530, H5V3C8), mrcB (EH105704_09_00620, H5V4C9)
  [GlcNAc-(1->4)-Mur2Ac(oyl-L-Ala-gamma-D-Glu-L-Lys-D-Ala-D-Ala)](n)-di-trans,octa-cis-undecaprenyl diphosphate + beta-D-GlcNAc-(1->4)-Mur2Ac(oyl-L-Ala-gamma-D-Glu-L-Lys-D-Ala-D-Ala)-di-trans,octa-cis-undecaprenyl diphosphate = [GlcNAc-(1->4)-Mur2Ac(oyl-L-Ala-gamma-D-Glu-L-Lys-D-Ala-D-Ala)](n+1)-di-trans,octa-cis-undecaprenyl diphosphate + di-trans,octa-cis-undecaprenyl diphosphate + H(+) [RHEA:23708]
Member: UDP-N-acetylmuramoyl-tripeptide--D-alanyl-D-alanine ligase (EC 6.3.2.10). Genes: murF (EH105704_02_03370, H5V000)
  D-alanyl-D-alanine + UDP-N-acetyl-alpha-D-muramoyl-L-alanyl-gamma-D-glutamyl-meso-2,6-diaminopimelate + ATP = UDP-N-acetyl-alpha-D-muramoyl-L-alanyl-gamma-D-glutamyl-meso-2,6-diaminopimeloyl-D-alanyl-D-alanine + ADP + phosphate + H(+) [RHEA:28374]
Member: phospho-N-acetylmuramoyl-pentapeptide-transferase (EC 2.7.8.13). Genes: mraY (EH105704_02_03380, H5V001)
  UDP-N-acetyl-alpha-D-muramoyl-L-alanyl-gamma-D-glutamyl-meso-2,6-diaminopimeloyl-D-alanyl-D-alanine + di-trans,octa-cis-undecaprenyl phosphate = di-trans,octa-cis-undecaprenyl diphospho-N-acetyl-alpha-D-muramoyl-L-alanyl-D-glutamyl-meso-2,6-diaminopimeloyl-D-alanyl-D-alanine + UMP [RHEA:28386]
Member: undecaprenyldiphospho-muramoylpentapeptide beta-N-acetylglucosaminyltransferase (EC 2.4.1.227). Genes: murG (EH105704_02_03410, H5V004)
  di-trans,octa-cis-undecaprenyl diphospho-N-acetyl-alpha-D-muramoyl-L-alanyl-D-glutamyl-meso-2,6-diaminopimeloyl-D-alanyl-D-alanine + UDP-N-acetyl-alpha-D-glucosamine = di-trans,octa-cis-undecaprenyl diphospho-[N-acetyl-alpha-D-glucosaminyl-(1->4)]-N-acetyl-alpha-D-muramoyl-L-alanyl-D-glutamyl-meso-2,6-diaminopimeloyl-D-alanyl-D-alanine + UDP + H(+) [RHEA:31227]
Other members. Genes: ycfS (EH105704_01_01990, H5UWB3), ycbB (EH105704_01_04570, H5UX16), dacC (EH105704_01_05340, H5UX93), ynhG (EH105704_01_00380, H5UYM9), ftsI (EH105704_02_03350, H5UZZ8), ybiS (EH105704_03_00320, H5V0M0), dacD (EH105704_03_00840, H5V0S1), erfK (EH105704_03_01110, H5V0U8), murJ (EH105704_03_02130, H5V150), mrdA (EH105704_06_00730, H5V370), dacA (EH105704_06_00760, H5V373), yafK (EH105704_24_00190, H5V7I3)
